# Starch and sucrose metabolism - Blastococcus sp. PRF04-17
KEGG pathway blap00500
Organism: Blastococcus sp. PRF04-17 (Prokaryotes > Bacteria > Actinomycetota > Blastococcus)
The steps and any description are KEGG's general ones. This genome's genes are matched to them by orthology.
Class: Metabolism > Carbohydrate metabolism

Trehalose biosynthesis, D-glucose-1P => trehalose (module M00565, partly present)
1. D-Glucose 1-phosphate => ADP-glucose. ATP + D-Glucose 1-phosphate <=> Diphosphate + ADP-glucose (R00948, EC 2.7.7.27). Catalysed by glucose-1-phosphate adenylyltransferase: glgC (MVA48_10865), MVA48_13590.
2. ADP-glucose => Amylose. Reaction R02421. No gene is listed for this step.
3. Amylose <=> Starch (R02110, EC 2.4.1.18). Catalysed by 1,4-alpha-glucan branching enzyme: glgB (MVA48_21230).
4. Starch => Maltodextrin. Starch + n H2O <=> (n+1) Maltodextrin (R11261, EC 3.2.1.68). Catalysed by isoamylase: glgX (MVA48_01475), MVA48_21265.
5. Maltodextrin <=> 1-alpha-D-[(1->4)-alpha-D-Glucosyl](n-1)-alpha-D-glucopyranoside (R01824, EC 5.4.99.15). Catalysed by (1->4)-alpha-D-glucan 1-alpha-D-glucosylmutase: treY (MVA48_01470).
6. 1-alpha-D-[(1->4)-alpha-D-Glucosyl](n-1)-alpha-D-glucopyranoside => alpha,alpha-Trehalose. 1-alpha-D-[(1->4)-alpha-D-Glucosyl](n-1)-alpha-D-glucopyranoside + H2O <=> alpha,alpha-Trehalose + Maltodextrin (R11256, EC 3.2.1.141). Catalysed by maltooligosyltrehalose trehalohydrolase: treZ (MVA48_01450).

Glycogen degradation, glycogen => glucose-6P (module M00855, partly present)
1. Starch => D-Glucose 1-phosphate. Starch + Orthophosphate <=> Amylose + D-Glucose 1-phosphate (R02111, EC 2.4.1.1). Catalysed by glycogen phosphorylase: glgP (MVA48_21255); 4-alpha-glucanotransferase: malQ (MVA48_04965).
2. D-Glucose 1-phosphate <=> D-Glucose 6-phosphate (R08639, EC 5.4.2.2). Catalysed by phosphoglucomutase: pgm (MVA48_16635).

Further reactions
* D-Glucose 1-phosphate => UDP-glucose. UTP + D-Glucose 1-phosphate <=> Diphosphate + UDP-glucose (R00289, EC 2.7.7.9). Catalysed by UTP--glucose-1-phosphate uridylyltransferase: MVA48_12145.
* D-Glucose => D-Glucose 6-phosphate. ATP + D-Glucose <=> ADP + D-Glucose 6-phosphate (R00299, EC 2.7.1.2). Catalysed by glucokinase: MVA48_06425.
* D-Glucose 6-phosphate <=> D-Fructose 6-phosphate (R00771, EC 5.3.1.9). Catalysed by glucose-6-phosphate isomerase: pgi (MVA48_02535).
* UDP-glucose + D-Glucose 6-phosphate => alpha,alpha'-Trehalose 6-phosphate. UDP-glucose + alpha-D-Glucose 6-phosphate <=> UDP + alpha,alpha'-Trehalose 6-phosphate (R02737, EC 2.4.1.15). Catalysed by trehalose 6-phosphate synthase: MVA48_16715.
* alpha-Maltose 1-phosphate => Amylose. alpha-Maltose 1-phosphate + Amylose(n) <=> Orthophosphate + Amylose(n+2) (R09994, EC 2.4.99.16). Catalysed by starch synthase (maltosyl-transferring): MVA48_21250.
* Starch <=> Dextrin + Maltose (R02112, EC 3.2.1.1). Catalysed by maltose alpha-D-glucosyltransferase / alpha-amylase: treS (MVA48_21245).
* Maltose => D-Glucose. Maltose + H2O <=> 2 D-Glucose (R00028, EC 3.2.1.20). Catalysed by alpha-glucosidase: MVA48_08720, MVA48_14255.
* Maltose <=> alpha,alpha-Trehalose (R01557, EC 5.4.99.16). Catalysed by maltose alpha-D-glucosyltransferase / alpha-amylase: treS.
* Maltose => D-Glucose + Amylose. Amylose + n D-Glucose <=> n Maltose (R05196, EC 2.4.1.25). Catalysed by 4-alpha-glucanotransferase: malQ.
* Dextrin => D-Glucose. Dextrin + H2O <=> D-Glucose + Dextrin (R01791, EC 3.2.1.10). Catalysed by oligo-1,6-glucosidase: MVA48_17320.
* Maltodextrin => Maltose. Maltodextrin + H2O <=> Maltose (R11262, EC 3.2.1.1). Catalysed by maltose alpha-D-glucosyltransferase / alpha-amylase: treS.
* Sucrose => D-Glucose + D-Fructose. Sucrose + H2O <=> D-Fructose + D-Glucose (R00801, EC 3.2.1.10, 3.2.1.20). Catalysed by oligo-1,6-glucosidase: MVA48_17320; alpha-glucosidase: MVA48_08720, MVA48_14255.
* Sucrose => D-Fructose + Amylose. Sucrose + Amylose <=> D-Fructose + Amylose (R01823, EC 2.4.1.4). Catalysed by amylosucrase: MVA48_22760.
* Isomaltose => D-Glucose. Isomaltose + H2O <=> alpha-D-Glucose + D-Glucose (R01718, EC 3.2.1.10). Catalysed by oligo-1,6-glucosidase: MVA48_17320.
